Acarbose and validamycin biosynthesis - Carnobacterium sp. 17-4
KEGG pathway crn00525
Organism: Carnobacterium sp. 17-4 (Prokaryotes > Bacteria > Bacilli > Carnobacterium)
Projected from a reference pathway through KEGG orthologs, so not all of it need apply to this organism.
Class: Metabolism > Biosynthesis of other secondary metabolites

Reactions
* D-Glucose 1-phosphate => dTDP-glucose. dTTP + D-Glucose 1-phosphate <=> Diphosphate + dTDP-glucose (R02328, EC 2.7.7.24). Catalysed by glucose-1-phosphate thymidylyltransferase: rmlA (CAR_c15410).
* dTDP-glucose => dTDP-4-oxo-6-deoxy-D-glucose. dTDP-glucose <=> dTDP-4-oxo-6-deoxy-D-glucose + H2O (R06513, EC 4.2.1.46). Catalysed by dTDP-glucose 4,6-dehydratase: rmlB (CAR_c15390).
